A KEGG organism pathway
Organism: Juglans regia (English walnut) (Eukaryotes > Plants > Eudicots > Walnut family)
Derived from the reference map by orthology, which does not show that the pathway is active here.

[Genes]
- 109012316: beta-galactosidase [K01190; EC 3.2.1.23]
- 108991647: beta-galactosidase 17-like isoform X1 [K12309; EC 3.2.1.23]
- 108997827: beta-hexosaminidase 2 [K12373; EC 3.2.1.52]
- 109002976: beta-hexosaminidase 1-like [K12373; EC 3.2.1.52]
- 109004078: beta-hexosaminidase 3 [K12373; EC 3.2.1.52]
- 109022335: beta-hexosaminidase 2-like [K12373; EC 3.2.1.52]
- 108997650: alpha-mannosidase [K01191; EC 3.2.1.24]
- 109001289: alpha-mannosidase At3g26720-like [K01191; EC 3.2.1.24]
- 109001290: probable alpha-mannosidase At5g13980 isoform X1 [K01191; EC 3.2.1.24]
- 109020483: alpha-mannosidase-like isoform X1 [K01191; EC 3.2.1.24]
- 109004747: cytosolic endo-beta-N-acetylglucosaminidase 1 isoform X1 [K01227; EC 3.2.1.96]
- 108988917: alpha-L-fucosidase 1-like [K01206; EC 3.2.1.51]
- 109013988: alpha-L-fucosidase 1 [K01206; EC 3.2.1.51]
- 108996349: alpha-L-fucosidase 2-like isoform X1 [K15923; EC 3.2.1.51]
- 108996389: alpha-L-fucosidase 2-like [K15923; EC 3.2.1.51]
- 108993523: LOW QUALITY PROTEIN: probable isoaspartyl peptidase/L-asparaginase 3 [K01444; EC 3.5.1.26]
- 108993554: probable isoaspartyl peptidase/L-asparaginase 3 isoform X1 [K01444; EC 3.5.1.26]
- 108984055: non-lysosomal glucosylceramidase-like [K17108; EC 3.2.1.45]
- 108988923: non-lysosomal glucosylceramidase isoform X2 [K17108; EC 3.2.1.45]
- 108995887: non-lysosomal glucosylceramidase-like [K17108; EC 3.2.1.45]
- 109001413: non-lysosomal glucosylceramidase-like isoform X1 [K17108; EC 3.2.1.45]

The pathway described above: Other glycan degradation - Juglans regia (English walnut)
KEGG pathway jre00511
Class: Metabolism > Glycan biosynthesis and metabolism
